Organism: Myiagra hebetior. Proteins placed by automatic annotation (unreviewed entries).

Member: N-acylneuraminate cytidylyltransferase (EC 2.7.7.43). Genes: Cmas (MYIHEB_R05423, A0A7K9IZL5)
  an N-acylneuraminate + CTP = a CMP-N-acyl-beta-neuraminate + diphosphate [RHEA:11344]

Pathway: N-acetylneuraminate metabolism (amino-sugar metabolism) in Myiagra hebetior.
